Pathway: Glycine, serine and threonine metabolism - Mumia qirimensis
KEGG pathway mqr00260
Organism: Mumia qirimensis (Prokaryotes > Bacteria > Actinomycetota > Mumia)
Genes are placed on KEGG's reference pathway by orthology. The organism may not use every step.
Only part of this genome's gene assignments is listed here.
Class: Metabolism > Amino acid metabolism

Serine is derived from 3-phospho-D-glycerate, an intermediate of glycolysis, and glycine is derived from serine. Threonine is an essential amino acid, which animals cannot synthesize. In bacteria and plants, threonine is derived from aspartate.

## Serine biosynthesis, glycerate-3P => serine (module M00020, complete in this genome)
1. 3-Phospho-D-glycerate <=> 3-Phosphonooxypyruvate. 3-Phospho-D-glycerate + NAD+ <=> 3-Phosphonooxypyruvate + NADH + H+ (R01513, EC 1.1.1.95). Catalysed by D-3-phosphoglycerate dehydrogenase / 2-oxoglutarate reductase: serA (AB3M34_21200).
2. 3-Phosphonooxypyruvate <=> O-Phospho-L-serine. O-Phospho-L-serine + 2-Oxoglutarate <=> 3-Phosphonooxypyruvate + L-Glutamate (R04173, EC 2.6.1.52). Catalysed by phosphoserine aminotransferase: serC (AB3M34_04870).
3. O-Phospho-L-serine => L-Serine. O-Phospho-L-serine + H2O <=> L-Serine + Orthophosphate (R00582, EC 3.1.3.3). Catalysed by phosphoserine phosphatase: serB (AB3M34_11820).

## Glycine cleavage system (module M00621, complete in this genome)
1. Glycine + Lipoylprotein <=> [Protein]-S8-aminomethyldihydrolipoyllysine + CO2 (R03425, EC 1.4.4.2). Catalysed by glycine cleavage system P protein (glycine dehydrogenase): gcvP (AB3M34_10990).
2. [Protein]-S8-aminomethyldihydrolipoyllysine + Tetrahydrofolate <=> Dihydrolipoylprotein + 5,10-Methylenetetrahydrofolate + Ammonia (R04125, EC 2.1.2.10). Catalysed by glycine cleavage system T protein (aminomethyltransferase): gcvT (AB3M34_08775).
3. Dihydrolipoylprotein => Lipoylprotein. Dihydrolipoylprotein + NAD+ <=> Lipoylprotein + NADH + H+ (R03815, EC 1.8.1.4). Catalysed by dihydrolipoyl dehydrogenase: lpdA (AB3M34_08760), lpdA (AB3M34_20125).
4. From the substrate of step 2: Glycine + Tetrahydrofolate => Ammonia + 5,10-Methylenetetrahydrofolate. Glycine + Tetrahydrofolate + NAD+ <=> 5,10-Methylenetetrahydrofolate + Ammonia + CO2 + NADH + H+ (R01221, EC 1.4.1.27). Catalysed by glycine cleavage system P protein (glycine dehydrogenase): gcvP; dihydrolipoyl dehydrogenase: lpdA; glycine cleavage system T protein (aminomethyltransferase): gcvT; glycine cleavage system H protein: gcvH (AB3M34_10965).

## Further reactions
* L-Homoserine => O-Phospho-L-homoserine. ATP + L-Homoserine <=> ADP + O-Phospho-L-homoserine (R01771, EC 2.7.1.39). Catalysed by homoserine kinase: thrB (AB3M34_07175).
* O-Phospho-L-homoserine => L-Threonine. O-Phospho-L-homoserine + H2O <=> L-Threonine + Orthophosphate (R01466, EC 4.2.3.1). Catalysed by threonine synthase: thrC (AB3M34_04590), thrC (AB3M34_07170).
* Glycine <=> L-Serine. 5,10-Methylenetetrahydrofolate + Glycine + H2O <=> Tetrahydrofolate + L-Serine (R00945, EC 2.1.2.1). Catalysed by glycine hydroxymethyltransferase: glyA (AB3M34_00085).
* Choline => Betaine aldehyde. Choline + Acceptor <=> Betaine aldehyde + Reduced acceptor (R01025, EC 1.1.99.1). Catalysed by choline dehydrogenase: betA (AB3M34_16410).
* L-Serine => L-Tryptophan. L-Serine + Indoleglycerol phosphate <=> L-Tryptophan + D-Glyceraldehyde 3-phosphate + H2O (R02722, EC 4.2.1.20). Catalysed by tryptophan synthase alpha chain: trpA (AB3M34_09350); tryptophan synthase beta chain: trpB (AB3M34_09345); tryptophan synthase beta chain: AB3M34_07765.
* 2-Phospho-D-glycerate <=> 3-Phospho-D-glycerate (R01518, EC 5.4.2.11). Catalysed by 2,3-bisphosphoglycerate-dependent phosphoglycerate mutase: AB3M34_03210.

## Modules complete in this genome
* Serine biosynthesis, glycerate-3P => serine (M00020)
* Glycine cleavage system (M00621)
